2730922.3 (emmamglass/ProbioticsAndWomensHealth): D-Glutamine and D-glutamate metabolism
Organism: Acinetobacter geminorum
4 reactions and 11 genes.
The model file names no subsystems; reactions are grouped by the subsystem or pathway that their identifiers have in BiGG, VMH, KEGG or MetaCyc, so a group may be only a fragment of its pathway.
Gene identifiers with a prefix, such as pbf:CFX0092_A0866, appear to be sequence matches in KEGG and can belong to other species.

1. UDP-N-acetylmuramate:L-alanine ligase (ADP-forming) (rxn02286_c), EC 6.3.2.8
   UDP-MurNAc + ATP + L-Alanine -> UDP-N-acetylmuramoyl-L-alanine + ADP + Phosphate + H+  (cytosol)
   Genes: pbf:CFX0092_A0866 or mcg:GL4_0392 or acc:BDGL_002802

2. UDP-N-acetylmuramoyl-L-alanine:D-glutamate ligase(ADP-forming) (rxn02008_c), EC 6.3.2.9
   UDP-N-acetylmuramoyl-L-alanine + ATP + D-Glutamate -> UDP-N-acetylmuramoyl-L-alanyl-D-glutamate + ADP + Phosphate + H+  (cytosol)
   Genes: acc:BDGL_003156

3. D-Glutamine amidohydrolase (rxn01153_c), EC 3.5.1.2, 3.5.1.35, 3.5.1.38
   D-Glutamine + H2O -> D-Glutamate + NH3  (cytosol)
   Genes: hht:F506_08165 or acb:A1S_0962 or acc:BDGL_000847 or aii:E4K63_00950 or vba:IMCC26134_13785

4. Glutamate Racemase (rxn00193_c), EC 5.1.1.3
   L-Glutamate <-> D-Glutamate  (cytosol)
   Genes: acc:BDGL_002868 or acw:A0J50_15595